Pathway: Base excision repair - Pseudonaja textilis (eastern brown snake)
KEGG pathway ptex03410
Organism: Pseudonaja textilis (eastern brown snake) (Eukaryotes > Animals > Reptiles > Squamata)
Projected from a reference pathway through KEGG orthologs, so not all of it need apply to this organism.
Class: Genetic Information Processing > Replication and repair

Genes
- POLE (113448627): DNA polymerase epsilon subunit 1 [K02324; EC 2.7.7.7]
- POLE2 (113435154): DNA polymerase epsilon subunit 2 [K02325; EC 2.7.7.7]
- POLE3 (113443903): DNA polymerase epsilon subunit 3 [K02326; EC 2.7.7.7]
- POLD1 (113442900): DNA polymerase delta catalytic subunit [K02327; EC 2.7.7.7]
- POLD2 (113447730): DNA polymerase delta subunit 2 [K02328]
- POLB (113445818): DNA polymerase beta [K02330; EC 2.7.7.7, 4.2.99.-]
- POLG (113442030): DNA polymerase gamma 1 [K02332; EC 2.7.7.7]
- POLG2 (113443146): DNA polymerase gamma 2 [K02333]
- POLD3 (113453011): DNA polymerase delta subunit 3 [K03504]
- POLD4 (113453504): LOW QUALITY PROTEIN: DNA polymerase delta subunit 4 [K03505]
- POLL (113436663): DNA polymerase lambda [K03512; EC 2.7.7.7, 4.2.99.-]
- MUTYH (113440569): A/G-specific adenine glycosylase [K03575; EC 3.2.2.31]
- UNG (113448655): uracil-DNA glycosylase [K03648; EC 3.2.2.27]
- MPG (113438905): DNA-3-methyladenine glycosylase [K03652; EC 3.2.2.21]
- OGG1 (113447663): N-glycosylase/DNA lyase [K03660; EC 3.2.2.-, 4.2.99.18]
- FEN1 (113449116): flap endonuclease-1 [K04799; EC 3.1.-.-]
- 113451793: flap endonuclease-1 [K04799; EC 3.1.-.-]
- PCNA (113445809): proliferating cell nuclear antigen [K04802]
- PARG (113445436): poly(ADP-ribose) glycohydrolase [K07759; EC 3.2.1.143]
- PNKP (113442929): bifunctional polynucleotide phosphatase/kinase isoform X1 [K08073; EC 3.1.3.32, 2.7.1.78]
- NEIL1 (113442181): endonuclease VIII-like 1 [K10567; EC 3.2.2.-, 4.2.99.18]
- NEIL2 (113446351): endonuclease VIII-like 2 [K10568; EC 3.2.2.-, 4.2.99.18]
- NEIL3 (113435704): endonuclease VIII-like 3 [K10569; EC 3.2.2.-, 4.2.99.18]
- LIG1 (113448488): DNA ligase 1 isoform X1 [K10747; EC 6.5.1.1, 6.5.1.6, 6.5.1.7]
- RFC1 (113435789): replication factor C subunit 1 [K10754]
- RFC4 (113439731): replication factor C subunit 4 [K10755]
- 113452423: replication factor C subunit 2-like [K10755]
- RFC2 (113452424): replication factor C subunit 2-like [K10755]
- RFC3 (113441724): replication factor C subunit 3 [K10756]
- RFC5 (113448072): replication factor C subunit 5 [K10756]
- APEX1 (113449575): AP endonuclease 1 [K10771; EC 3.1.11.2]
- LIG3 (113441537): DNA ligase 3 [K10776; EC 6.5.1.1]
- PARP4 (113441687): protein mono-ADP-ribosyltransferase 3/4 [K10798; EC 2.4.2.-]
- PARP3 (113453728): protein mono-ADP-ribosyltransferase 3/4 [K10798; EC 2.4.2.-]
- SMUG1 (113445529): single-strand selective monofunctional uracil DNA glycosylase [K10800; EC 3.2.2.-]
- MBD4 (113451476): methyl-CpG-binding domain protein 4 [K10801; EC 3.2.2.-]
- HMGB1 (113441718): high mobility group protein B1 [K10802]
- XRCC1 (113451413): DNA-repair protein XRCC1 [K10803]
- TDP1 (113444271): tyrosyl-DNA phosphodiesterase 1 [K10862; EC 3.1.4.-]
- APTX (113444172): aprataxin [K10863; EC 3.6.1.70, 3.6.1.71, 3.6.1.72]
- ADPRS (113437586): poly(ADP-ribose) glycohydrolase ARH3 [K11687; EC 3.2.1.143]
- TDG (113455338): thymine-DNA glycosylase [K20813; EC 3.2.2.29]
- PARP1 (113433221): poly [ADP-ribose] polymerase 1 [K24070; EC 2.4.2.30]
- PARP2 (113449530): poly [ADP-ribose] polymerase 2 [K28005; EC 2.4.2.30]
